Organism: Hyphomonas pacifica. Proteins placed by automatic annotation (unreviewed entries).

Sub-pathway: L-cysteine from L-serine
Step 1 of 2: serine O-acetyltransferase (EC 2.3.1.30). Genes: HY3_11140 (A0A062TZU3)
  L-serine + acetyl-CoA = O-acetyl-L-serine + CoA [RHEA:24560]

Pathway: L-cysteine biosynthesis (amino-acid biosynthesis) in Hyphomonas pacifica.
